Organism: Roseobacter litoralis Och 149. Proteins placed by automatic annotation (unreviewed entries).

Sub-pathway: 5-aminolevulinate from glycine
Step 1 of 1: 5-aminolevulinate synthase (EC 2.3.1.37). Genes: hemA1 (RLO149_c016130, F7ZGV5), hemA2 (RLO149_c031270, F7ZJ23), hemA3 (RLO149_c006660, F7ZK71), hemA (RLO149_p940830, F7ZM91)
  succinyl-CoA + glycine + H(+) = 5-aminolevulinate + CO2 + CoA [RHEA:12921]

Sub-pathway: coproporphyrinogen-III from 5-aminolevulinate
Step 1 of 4: porphobilinogen synthase (EC 4.2.1.24). Genes: hemB (RLO149_c018060, F7ZIS7)
  2 5-aminolevulinate = porphobilinogen + 2 H2O + H(+) [RHEA:24064]
Step 2 of 4: hydroxymethylbilane synthase (EC 2.5.1.61). Genes: hemC (RLO149_c034980, F7ZA91)
  4 porphobilinogen + H2O = hydroxymethylbilane + 4 NH4(+) [RHEA:13185]
Step 4 of 4: uroporphyrinogen decarboxylase (EC 4.1.1.37). Genes: hemE (RLO149_c034970, F7ZA90)
  uroporphyrinogen III + 4 H(+) = coproporphyrinogen III + 4 CO2 [RHEA:19865]

Sub-pathway: protoporphyrinogen-IX from coproporphyrinogen-III (AdoMet route)
Step 1 of 1: coproporphyrinogen dehydrogenase (EC 1.3.98.3). Genes: hemN1 (RLO149_c035150, F7ZAA8), hemN3 (RLO149_c030180, F7ZI24)
  coproporphyrinogen III + 2 S-adenosyl-L-methionine = protoporphyrinogen IX + 2 5'-deoxyadenosine + 2 L-methionine + 2 CO2 [RHEA:15425]

Sub-pathway: protoporphyrin-IX from protoporphyrinogen-IX
Step 1 of 1. Genes: RLO149_c041660 (F7ZGE6)
  protoporphyrinogen IX + 3 A = protoporphyrin IX + 3 AH2 [RHEA:62000]

Pathway: protoporphyrin-IX biosynthesis (porphyrin-containing compound metabolism) in Roseobacter litoralis Och 149.
